Tryptophan metabolism - Eremothecium cymbalariae
KEGG pathway erc00380
Organism: Eremothecium cymbalariae (Eukaryotes > Fungi > Ascomycetes > Saccharomycetes)
Derived from the reference map by orthology, which does not show that the pathway is active here.
Only part of this genome's gene assignments is listed here.
Class: Metabolism > Amino acid metabolism

NAD biosynthesis, tryptophan => quinolinate => NAD (module M00912, complete in this genome)
Step 1: L-Tryptophan => L-Formylkynurenine. L-Tryptophan + Oxygen <=> L-Formylkynurenine (R00678, EC 1.13.11.52). Catalysed by indoleamine 2,3-dioxygenase: Ecym_4655.
Step 2: L-Formylkynurenine => L-Kynurenine. L-Formylkynurenine + H2O <=> Formate + L-Kynurenine (R01959, EC 3.5.1.9). Catalysed by kynurenine formamidase: Ecym_4070.
Step 3: L-Kynurenine => 3-Hydroxy-L-kynurenine. L-Kynurenine + Oxygen + NADPH + H+ <=> 3-Hydroxy-L-kynurenine + NADP+ + H2O (R01960, EC 1.14.13.9). Catalysed by kynurenine 3-monooxygenase: Ecym_7125.
Step 4: 3-Hydroxy-L-kynurenine => 3-Hydroxyanthranilate. 3-Hydroxy-L-kynurenine + H2O <=> 3-Hydroxyanthranilate + L-Alanine (R02668, EC 3.7.1.3). Catalysed by kynureninase: Ecym_4151.
Step 5: 3-Hydroxyanthranilate => 2-Amino-3-carboxymuconate semialdehyde. 3-Hydroxyanthranilate + Oxygen <=> 2-Amino-3-carboxymuconate semialdehyde (R02665, EC 1.13.11.6). Catalysed by 3-hydroxyanthranilate 3,4-dioxygenase: Ecym_7384.
Step 6: 2-Amino-3-carboxymuconate semialdehyde => Quinolinate. Quinolinate + H2O <=> 2-Amino-3-carboxymuconate semialdehyde (R04293). Non-enzymatic.
Step 7: Quinolinate => Nicotinate D-ribonucleotide. Nicotinate D-ribonucleotide + Diphosphate + CO2 <=> Quinolinate + 5-Phospho-alpha-D-ribose 1-diphosphate (R03348, EC 2.4.2.19). Catalysed by nicotinate-nucleotide pyrophosphorylase (carboxylating): Ecym_2592.
Step 8: Nicotinate D-ribonucleotide => Deamino-NAD+. ATP + Nicotinate D-ribonucleotide <=> Diphosphate + Deamino-NAD+ (R03005, EC 2.7.7.1, 2.7.7.18). Catalysed by nicotinamide mononucleotide adenylyltransferase: Ecym_7352.
Step 9: Deamino-NAD+ => NAD+. ATP + Deamino-NAD+ + L-Glutamine + H2O <=> AMP + Diphosphate + NAD+ + L-Glutamate (R00257, EC 6.3.5.1). Catalysed by NAD+ synthase (glutamine-hydrolysing): Ecym_8175.

Further reactions
- 3-Hydroxyanthranilate => Cinnavalininate. 2 3-Hydroxyanthranilate + 4 Oxygen <=> Cinnavalininate + 2 Superoxide + 2 Hydrogen peroxide + 2 H+ (R02670, EC 1.11.1.6). Catalysed by catalase: Ecym_2547.
- Indole-3-acetaldehyde => Indole-3-acetate. Indole-3-acetaldehyde + NAD+ + H2O <=> Indole-3-acetate + NADH + H+ (R02678, EC 1.2.1.3). Catalysed by aldehyde dehydrogenase (NAD+): Ecym_3381, Ecym_5004.
- L-Formylkynurenine => Formylanthranilate. L-Formylkynurenine + H2O <=> Formylanthranilate + L-Alanine (R03936, EC 3.7.1.3). Catalysed by kynureninase: Ecym_4151.
- Formylanthranilate => Anthranilate. Formylanthranilate + H2O <=> Formate + Anthranilate (R00988, EC 3.5.1.9). Catalysed by kynurenine formamidase: Ecym_4070.
- L-Kynurenine => Anthranilate. L-Kynurenine + H2O <=> Anthranilate + L-Alanine (R00987, EC 3.7.1.3). Catalysed by kynureninase: Ecym_4151.
- L-Kynurenine => 4-(2-Aminophenyl)-2,4-dioxobutanoate. L-Kynurenine + 2-Oxoglutarate <=> 4-(2-Aminophenyl)-2,4-dioxobutanoate + L-Glutamate (R01956, EC 2.6.1.7). Catalysed by kynurenine aminotransferase: Ecym_6292, Ecym_6319.
- 3-Hydroxy-L-kynurenine => 4-(2-Amino-3-hydroxyphenyl)-2,4-dioxobutanoate. 3-Hydroxy-L-kynurenine + 2-Oxoglutarate <=> 4-(2-Amino-3-hydroxyphenyl)-2,4-dioxobutanoate + L-Glutamate (R04171, EC 2.6.1.7). Catalysed by kynurenine aminotransferase: Ecym_6292, Ecym_6319.
- 2-Oxoadipate => Glutaryl-CoA. 2-Oxoadipate + CoA + NAD+ <=> Glutaryl-CoA + CO2 + NADH + H+ (R01933, EC 1.2.1.-). Catalysed by dihydrolipoyl dehydrogenase: Ecym_1455; 2-oxoglutarate dehydrogenase E2 component (dihydrolipoamide succinyltransferase): Ecym_4259.
- Acetoacetyl-CoA => Acetyl-CoA. 2 Acetyl-CoA <=> CoA + Acetoacetyl-CoA (R00238, EC 2.3.1.9). Catalysed by acetyl-CoA C-acetyltransferase: Ecym_6042.
- 5-Hydroxy-L-tryptophan => 5-Hydroxy-N-formylkynurenine. 5-Hydroxy-L-tryptophan + Oxygen <=> 5-Hydroxy-N-formylkynurenine (R02702, EC 1.13.11.52). Catalysed by indoleamine 2,3-dioxygenase: Ecym_4655.
- 5-Hydroxy-N-formylkynurenine => 5-Hydroxykynurenine. 5-Hydroxy-N-formylkynurenine + H2O <=> 5-Hydroxykynurenine + Formate (R04911, EC 3.5.1.9). Catalysed by kynurenine formamidase: Ecym_4070.
- 5-Hydroxyindoleacetaldehyde => 5-Hydroxyindoleacetate. 5-Hydroxyindoleacetaldehyde + NAD+ + H2O <=> 5-Hydroxyindoleacetate + H+ + NADH (R04903, EC 1.2.1.3). Catalysed by aldehyde dehydrogenase (NAD+): Ecym_3381, Ecym_5004.
- Serotonin => Formyl-5-hydroxykynurenamine. Serotonin + Oxygen <=> Formyl-5-hydroxykynurenamine (R02909, EC 1.13.11.52). Catalysed by indoleamine 2,3-dioxygenase: Ecym_4655.
- Melatonin => Formyl-N-acetyl-5-methoxykynurenamine. Melatonin + Oxygen <=> Formyl-N-acetyl-5-methoxykynurenamine (R03628, EC 1.13.11.52). Catalysed by indoleamine 2,3-dioxygenase: Ecym_4655.

Other genes on the map
- Ecym_7228: hypothetical protein [K00838; EC 2.6.1.57, 2.6.1.39, 2.6.1.27, 2.6.1.5]

Modules complete in this genome
- NAD biosynthesis, tryptophan => quinolinate => NAD (M00912)
